A KEGG organism pathway
Organism: Gottschalkiaceae bacterium SANA (Prokaryotes > Bacteria > other Bacillota > unclassified Gottschalkiaceae)
Derived from the reference map by orthology, which does not show that the pathway is active here.
Only part of this genome's gene assignments is listed here.

[Genes]
  mraY (SANA_18380): phospho-N-acetylmuramoyl-pentapeptide-transferase [K01000; EC 2.7.8.13]
  alr_1 (SANA_13310): alanine racemase [K01775; EC 5.1.1.1]
  alr_2 (SANA_18830): alanine racemase [K01775; EC 5.1.1.1]
  SANA_21690: UDP-N-acetylmuramoyl-tripeptide--D-alanyl-D-alanine ligase [K01929; EC 6.3.2.10]
  murG (SANA_18350): UDP-N-acetylglucosamine--N-acetylmuramyl-(pentapeptide) pyrophosphoryl-undecaprenol N-acetylglucosamine transferase [K02563; EC 2.4.1.227]

Name of this pathway: Vancomycin resistance - Gottschalkiaceae bacterium SANA
KEGG pathway gbx01502
Class: Human Diseases > Drug resistance: antimicrobial
